A KEGG organism pathway
Organism: Lysinibacillus sp. B2A1 (Prokaryotes > Bacteria > Bacilli > Lysinibacillus)
Derived from the reference map by orthology, which does not show that the pathway is active here.

## Interactions and regulation (reference wiring, genes placed by orthology)
- Key: -> activation, -| inhibition, => induced expression, =| repressed expression, --- binding, -+- dissociation, ..> indirect effect, -/- lost interaction, ... state change.
- Cellobiose/Chitobiose is linked to the complex of C3943_11665 [celB] + C3943_11655 [celA] + C3943_11660 [celC] (relation type not given)
- The complex of C3943_11665 [celB] + C3943_11655 [celA] + C3943_11660 [celC] is linked to N,N'-Diacetylchitobiose 6'-phosphate/6-Phospho-beta-D-glucosyl-(1,4)-D-glucose (relation type not given)

## Genes
- ptsP (C3943_11645): phosphoenolpyruvate--protein phosphotransferase [K08483; EC 2.7.3.9]
- C3943_11660: PTS lactose/cellobiose transporter subunit IIA [K02759; EC 2.7.1.196, 2.7.1.205]
- C3943_11655: PTS sugar transporter subunit IIB [K02760; EC 2.7.1.196, 2.7.1.205]
- C3943_11665: PTS lactose transporter subunit IIC [K02761]

This pathway is Phosphotransferase system (PTS) - Lysinibacillus sp. B2A1.
KEGG pathway lyb02060
Class: Environmental Information Processing > Membrane transport
